KDO(2)-lipid A biosynthesis in Malikia spinosa

Class: Glycolipid biosynthesis. Proteins placed by automatic annotation (unreviewed entries).

Other members. Genes: acpP (C6P61_05255, A0A2S9KH67)
